Protein degradation > peptidase families > serine-type peptidase activities > mitochondrion Clp-type protease complex > ClpX chaperone component
Galdieria sulphuraria, MapMan bin assignment (Mercator4 X4, Ensembl Plants 39)

Identifier: 19.5.2.4.2
Parent bin: Protein degradation > peptidase families > serine-type peptidase activities > mitochondrion Clp-type protease complex

Genes assigned to this bin (2):
- Gasu_44710 (ATP-dependent HslUV protease ATP-binding subunit HslU)
- Gasu_47610 (ATP-dependent Clp protease ATP-binding subunit ClpX)
